# Ascorbate and aldarate metabolism - Sphingobacterium siyangense
KEGG pathway ssiy00053
Organism: Sphingobacterium siyangense (Prokaryotes > Bacteria > Bacteroidota > Sphingobacterium)
Genes are placed on KEGG's reference pathway by orthology. The organism may not use every step.
Class: Metabolism > Carbohydrate metabolism

[Reactions]
* UDP-glucose => UDP-glucuronate. UDP-glucose + H2O + 2 NAD+ <=> UDP-glucuronate + 2 NADH + 2 H+ (R00286, EC 1.1.1.22). Catalysed by UDPglucose 6-dehydrogenase: JVX97_02335, JVX97_04320.
* L-Gulonate <=> L-Gulono-1,4-lactone. L-Gulono-1,4-lactone + H2O <=> L-Gulonate (R02933, EC 3.1.1.17). Catalysed by gluconolactonase: JVX97_22235, JVX97_15015.
* L-Ribulose 5-phosphate <=> D-Xylulose 5-phosphate (R05850, EC 5.1.3.4). Catalysed by L-ribulose-5-phosphate 4-epimerase: JVX97_05435.
* L-Galactose => L-Galactono-1,4-lactone. L-Galactose + NAD+ <=> L-Galactono-1,4-lactone + NADH + H+ (R07675, EC 1.1.1.122). Catalysed by D-threo-aldose 1-dehydrogenase: JVX97_09570.
* D-Glucuronolactone <=> D-Glucarate. D-Glucuronolactone + NAD+ + 2 H2O <=> D-Glucarate + NADH + H+ (R02957, EC 1.2.1.3). Catalysed by aldehyde dehydrogenase (NAD+): JVX97_26895, JVX97_14765.
* 2,5-Dioxopentanoate <=> 2-Oxoglutarate. 2,5-Dioxopentanoate + NADP+ + H2O <=> 2-Oxoglutarate + NADPH + H+ (R00264, EC 1.2.1.26, 1.2.1.3). Catalysed by aldehyde dehydrogenase (NAD+): JVX97_26895, JVX97_14765; 2,5-dioxopentanoate dehydrogenase: JVX97_22480.
* L-Galactonate => D-Tagaturonate. L-Galactonate + NAD+ <=> D-Tagaturonate + NADH + H+ (R12146, EC 1.1.1.414). Catalysed by L-galactonate 5-dehydrogenase: JVX97_10705.
